FAD biosynthesis in Cellulosilyticum lentocellum DSM 5427

Class: Cofactor biosynthesis. Proteins placed by automatic annotation (unreviewed entries).

Sub-pathway: FAD from FMN
Step 1 of 1: FAD synthase (EC 2.7.7.2); riboflavin kinase (EC 2.7.1.26). Genes: Clole_2411 (F2JSZ6)
  FMN + ATP + H(+) = FAD + diphosphate [RHEA:17237]
  riboflavin + ATP = FMN + ADP + H(+) [RHEA:14357]
